Entner-Doudoroff pathway in Shimia gijangensis

Class: Carbohydrate metabolism. Proteins placed by automatic annotation (unreviewed entries).

Member: phosphogluconate dehydratase (EC 4.2.1.12). Genes: edd (SAMN05444000_109131, A0A1M6JVI0)
  6-phospho-D-gluconate = 2-dehydro-3-deoxy-6-phospho-D-gluconate + H2O [RHEA:17277]
